# ABC transporters - Coccinella septempunctata (seven-spotted ladybird)
KEGG pathway cset02010
Organism: Coccinella septempunctata (seven-spotted ladybird) (Eukaryotes > Animals > Insects > Coleoptera)
The steps and any description are KEGG's general ones. This genome's genes are matched to them by orthology.
Class: Environmental Information Processing > Membrane transport

The ATP-binding cassette (ABC) transporters form one of the largest known protein families, and are widespread in bacteria, archaea, and eukaryotes. They couple ATP hydrolysis to active transport of a wide variety of substrates such as ions, sugars, lipids, sterols, peptides, proteins, and drugs. The structure of a prokaryotic ABC transporter usually consists of three components; typically two integral membrane proteins each having six transmembrane segments, two peripheral proteins that bind and hydrolyze ATP, and a periplasmic (or lipoprotein) substrate-binding protein. Many of the genes for the three components form operons as in fact observed in many bacterial and archaeal genomes. On the other hand, in a typical eukaryotic ABC transporter, the membrane spanning protein and the ATP-binding protein are fused, forming a multi-domain protein with the membrane-spanning domain (MSD) and the nucleotide-binding domain (NBD).

Genes
123307529: phospholipid-transporting ATPase ABCA3-like [K05643]
123308388: phospholipid-transporting ATPase ABCA1-like isoform X1 [K05643]
Abca3 (123309640): phospholipid-transporting ATPase ABCA3 [K05643]
123310543: phospholipid-transporting ATPase ABCA1-like isoform X1 [K05643]
123320017: ABC transporter A family member 1-like [K05648]
123307785: mitochondrial potassium channel ATP-binding subunit isoform X1 [K05655]
123310502: ATP-binding cassette sub-family B member 10, mitochondrial isoform X1 [K05657]
123322800: ATP-dependent translocase ABCB1-like [K05658; EC 7.6.2.2]
Mdr50 (123322801): ATP-dependent translocase ABCB1 [K05658; EC 7.6.2.2]
123315628: ATP-dependent translocase ABCB1-like [K05658; EC 7.6.2.2]
Hmt-1 (123320439): ATP-binding cassette sub-family B member 6 [K05661]
123320444: ATP-binding cassette sub-family B member 6-like [K05661]
123306828: ATP-binding cassette sub-family B member 6-like isoform X1 [K05661]
ABCB7 (123311787): iron-sulfur clusters transporter ABCB7, mitochondrial [K05662]
123313168: multidrug resistance-associated protein 1-like isoform X1 [K05665; EC 7.6.2.3]
MRP (123313699): multidrug resistance-associated protein 1 isoform X1 [K05665; EC 7.6.2.3]
123312927: multidrug resistance-associated protein 1-like isoform X1 [K05667]
123311445: ATP-binding cassette subfamily C member 4-like [K05673]
123311456: probable multidrug resistance-associated protein lethal(2)03659 [K05673]
123311544: ATP-binding cassette sub-family C member 4-like [K05673]
123311778: ATP-binding cassette sub-family C member 4-like [K05673]
123311779: ATP-binding cassette subfamily C member 4-like [K05673]
123311781: ATP-binding cassette sub-family C member 4-like [K05673]
123311845: probable multidrug resistance-associated protein lethal(2)03659 [K05673]
123311970: ATP-binding cassette subfamily C member 4-like isoform X1 [K05673]
123311983: probable multidrug resistance-associated protein lethal(2)03659 isoform X1 [K05673]
123312106: probable multidrug resistance-associated protein lethal(2)03659 [K05673]
123312613: ATP-binding cassette sub-family C member 4-like isoform X1 [K05673]
123312614: ATP-binding cassette sub-family C member 4-like [K05673]
123307680: ATP-binding cassette sub-family C member 4-like [K05673]
123315987: ATP-binding cassette sub-family C member 4-like [K05673]
123310385: probable multidrug resistance-associated protein lethal(2)03659 [K05673]
123310730: ATP-binding cassette sub-family C member 4-like isoform X1 [K05673]
123310871: ATP-binding cassette sub-family C member 4-like [K05673]
123310993: probable multidrug resistance-associated protein lethal(2)03659 isoform X1 [K05673]
123311097: probable multidrug resistance-associated protein lethal(2)03659 [K05673]
123311157: probable multidrug resistance-associated protein lethal(2)03659 isoform X1 [K05673]
123311350: ATP-binding cassette sub-family C member 4-like [K05673]
123309762: ATP-binding cassette sub-family C member 10 [K05674]
ABCD (123319828): ATP-binding cassette sub-family D member isoform X1 [K05676; EC 7.6.2.4]
Pmp70 (123313342): ATP-binding cassette sub-family D member 3 [K05677; EC 7.6.2.4]
123309122: ATP-binding cassette sub-family G member 4 isoform X1 [K05679]
123309328: ATP-binding cassette sub-family G member 4-like [K05679]
123309369: ATP-binding cassette sub-family G member 1 isoform X1 [K05679]
123309482: ATP-binding cassette sub-family G member 1-like [K05679]
123309786: ATP-binding cassette sub-family G member 1-like [K05679]
123310523: ATP-binding cassette sub-family G member 1-like [K05679]
123310524: ATP-binding cassette sub-family G member 1-like [K05679]
123309469: ATP-binding cassette sub-family G member 4 [K05680]
E23 (123317427): ABC transporter G family member 14 isoform X1 [K05681]
123313290: ATP-binding cassette sub-family G member 5 [K05683]
123314230: ATP-binding cassette sub-family G member 8 [K05684]
